# Lipid metabolism > glycerolipid biosynthesis > phosphatidylserine > base-exchange pathway > base-exchange-type phosphatidylserine synthase

Organism: Marchantia polymorpha
Source: MapMan bin assignment (PLAZA 5.0)

Genes assigned to this bin (1):
- Mapoly0057s0110

Identifier: 5.2.6.1.1
Parent bin: Lipid metabolism > glycerolipid biosynthesis > phosphatidylserine > base-exchange pathway
